Protein ubiquitination in Zea mays

Class: Protein modification. Proteins placed by automatic annotation (unreviewed entries).

Member: peptidylprolyl isomerase (EC 5.2.1.8). Genes: LOC103632256 (A0A1D6JS44)
  [protein]-peptidylproline (omega=180) = [protein]-peptidylproline (omega=0) [RHEA:16237]
Other members. Genes: B3F0K9, B3F0L0, B3F0L1, B3F0L2, B3F0L3, B3F0L4, TRAF2 (B4F8C5), B4F8N5, Orphan23 (B4F8Q3), B4F8W8, B4F9X1, B4FAF0, B4FAG4, Orphan254 (B4FAN5), B4FB79, B4FBN9, B4FCC9, B4FCG7, B4FCV5, B4FDU1, B4FE79, B4FF98, B4FHW7, B4FJ64, B4FM66, B4FNL4, B4FNR2, B4FNW4, B4FQJ9, B4FRY7, B4FST4, B4FSZ4, B4FT21, B4FT91, B4FTC6, B4FUV2, B4FVJ5, B4FVL5, B4FWN3, B4FXK9, B4FXR9, Orphan247 (B4FY35), B4G159, B4G1E7, B4G225, B6SHA4, B6SIM4, B6SP20, LOC100170244 (B6SRI2), B6SRZ6, B6SSE7, B6SSJ0, B6SSS0, B6ST41, B6SU64, B6SUD6, B6SV52, B6SV72, B6SVE7, B6SVN8, B6SW12, B6SWE0, B6SWJ0, B6SWY8, Orphan36 (B6SX07), B6SXP3, B6SXY9, B6T0C5, B6T0F2, B6T1N1, B6T5D3, B6TC79, B6TDS7, B6TF06, B6TFQ4, B6TG56, B6TGS4, B6TI40, B6TJW2, B6TLQ5, B6TLS1, B6TPS9, B6TRN1, B6TRQ7, B6TTC2, B6TTU7, B6TVG9, B6TXU1, B6U150, B6U1M7, B6U264, B6U6T9, B6U7X3, B6UAG2, B6UAU6, B6UB24, B6UBI0, B6UBK7, B6UC07, B6UDD7, B6UDE5, B6UEL6, B6UFD8, B6UIC4, B6UIK4, B7ZWY7, B7ZX45, B7ZX73, B7ZXS6, B7ZXX6, B7ZYB0, B7ZYB4, B7ZYS1, B7ZZ25, B7ZZQ3, B8A016, B8A094, B8A0B4, B8A0E2, B8A0N3, B8A0Q4, B8A0R9, B8A1E4, B8A1K9, B8A203, B8A2C0, B8A2F9, B8A3J9, C0HEA0, C0HEH6, C0HET6, C0HFZ0, C0HG31, Orphan353 (C0HH52), C0HIX2, C0HJA3, C0P3F7, C0P3Q2, C0P3Y9, Orphan80 (C0P413), Orphan261 (C0P4L2), C0P6R2, C0P8I2, C0PAL3, C0PB96, Orphan93 (C0PCF1), C0PE72, C0PG49, C0PG79, C0PGG9, C0PGJ1, C0PIJ1, C0PIS1, C0PJI1, C0PJJ1, C0PK51, C0PKY9, C0PLJ7, C0PNI5, C0PP97, C4IYI5, C4IZ35, C4IZ73, C4J1R5, C4J2D7, C4J874, C4J8T3, C4JAD3, C4JBP0, C4JBS2, C4JBY4, LOC100384278 (K7TFK8), LOC100273151 (K7TIA9), LOC103641314 (K7TM26), LOC100284248 (K7TP91), LOC100304273 (K7U0H4), LOC103654019 (K7U431), LOC103653664 (K7U5D4), Zm00001eb428440 (K7U5U2), Zm00001eb164690 (K7U8F8), LOC100279741 (K7U9R6), Zm00001eb204430 (K7UA42), LOC100381933 (K7UB20), LOC103641555 (K7UHK0), LOC103634779 (K7UPY3), LOC103635788 (K7UWQ3), LOC103635071 (K7V045), LOC100279472 (K7V1I3), LOC103638392 (K7VD57), LOC103635786 (K7VGP2), LOC103639140 (K7VLW1), LOC100286373 (K7VNR4), LOC100285907 (K7W477), LOC103639061 (K7WCZ1), Orphan192 (A0A060CZ69), Orphan244 (A0A060D364), TRAF38 (A0A060D892), LOC103157008 (A0A096QJK8), LOC100501378 (A0A096QRZ7), LOC103650877 (A0A096RVD6), LOC100283782 (A0A096TL24), LOC103633275 (A0A096TU30), LOC118474115 (A0A096UBK9), LOC100217100 (A0A1D6E1I9), LOC103646011 (A0A1D6E1J9), LOC103646023 (A0A1D6E1T3), LOC103646181 (A0A1D6E572), LOC100279391 (A0A1D6E7T6), LOC103646313 (A0A1D6E8G2), LOC103646429 (A0A1D6EA79), LOC107305677 (A0A1D6EA92), LOC103646846 (A0A1D6EFF6), LOC103647118 (A0A1D6EIE2), LOC103647148 (A0A1D6EIX6), LOC100382860 (A0A1D6EJ39), LOC100304346 (A0A1D6EK96), LOC100192523 (A0A1D6EN98), LOC100281122 (A0A1D6EPI6), LOC103647870 (A0A1D6F223), Zm00001eb111410 (A0A1D6F4C7), LOC103648178 (A0A1D6F7U9), LOC103635738 (A0A1D6FR90), LOC100383455 (A0A1D6G6X3), LOC100278373 (A0A1D6GLT5), LOC103626364 (A0A1D6GUE9), LOC103626393 (A0A1D6GUN7), LOC103626471 (A0A1D6GWR9), LOC100381946 (A0A1D6H6B7), LOC100281673 (A0A1D6HA67), LOC103627577 (A0A1D6HGJ2), LOC109939596 (A0A1D6HJ52), LOC103632186 (A0A1D6HX03), LOC100281621 (A0A1D6I147), LOC103632728 (A0A1D6I420), LOC100282249 (A0A1D6IPT2), LOC100281201 (A0A1D6IRU5), LOC103641784 (A0A1D6J8Z1), LOC100502197 (A0A1D6JIP7), LOC100285938 (A0A1D6JRM0), LOC100285179 (A0A1D6JRP7), LOC100502260 (A0A1D6JY56), LOC103634508 (A0A1D6JZI4), LOC103634627 (A0A1D6K2G0), LOC100274688 (A0A1D6K5I7), LOC103636597 (A0A1D6K5Z1), LOC100304296 (A0A1D6KE36), LOC103641388 (A0A1D6KHR4), LOC100382963 (A0A1D6KPJ0), LOC103643978 (A0A1D6L3I7), LOC103644072 (A0A1D6L651), LOC100384551 (A0A1D6LIP4), LOC103629598 (A0A1D6LNT5), LOC103629965 (A0A1D6LW99), LOC103630320 (A0A1D6M3D3), Zm00001eb288830 (A0A1D6M516), LOC100281133 (A0A1D6M6A7), LOC103630485 (A0A1D6M6J3), Zm00001eb293380 (A0A1D6MAC4), LOC100279215 (A0A1D6MQA4), LOC103650422 (A0A1D6MU43), LOC100191442 (A0A1D6MWU2), LOC103650913 (A0A1D6N5E1), LOC103650967 (A0A1D6N6H8), LOC100194240 (A0A1D6NAP5), Zm00001eb371590 (A0A1D6NR05), LOC100281455 (A0A1D6NYN3), LOC103639617 (A0A1D6PM10), LOC103653150 (A0A1D6PXB5), LOC103653432 (A0A1D6Q0X7), LOC103655466 (A0A1D6Q2Y9), LOC103653708 (A0A1D6Q453), LOC103653883 (A0A1D6Q6L6), Zm00001eb164700 (A0A3L6EXR9), LOC100193248 (A0A3L6F1P0), Zm00001eb000020 (A0A804LBS0), LOC100281615 (A0A804LC03), LOC100281502 (A0A804LGH7), LOC100286029 (A0A804LGW1), Zm00001eb011860 (A0A804LHN6), LOC100170243 (A0A804LKI0), LOC103637627 (A0A804LN01), LOC100191396 (A0A804LP28), LOC103644871 (A0A804LPF8), LOC100279869 (A0A804LR61), Zm00001eb030800 (A0A804LRD5), Zm00001eb030840 (A0A804LRE0), LOC100284255 (A0A804LYX6), Zm00001eb046930 (A0A804LZ64), LOC100382062 (A0A804M0T4), LOC100280174 (A0A804M188), LOC100217249 (A0A804M1G6), LOC100274874 (A0A804M1V5), Zm00001eb058400 (A0A804M4I4), LOC100273845 (A0A804M7K8), LOC100273438 (A0A804M7Y0), LOC100279832 (A0A804M8C1), Zm00001eb069060 (A0A804M9M9), LOC100191465 (A0A804M9Q6), LOC100192071 (A0A804MCR7), LOC100272434 (A0A804MFE6), LOC100274458 (A0A804MGD3), Zm00001eb091480 (A0A804MJQ5), LOC100281544 (A0A804MND6), LOC100285415 (A0A804MP11), Zm00001eb114900 (A0A804MVL6), Zm00001eb114910 (A0A804MVL7), Zm00001eb114920 (A0A804MVL8), Zm00001eb114930 (A0A804MVL9), LOC100191865 (A0A804MVP7), LOC100381793 (A0A804MWY0), LOC100170242 (A0A804MXG1), LOC103651710 (A0A804MXM2), Zm00001eb120050 (A0A804MXY5), Zm00001eb122570 (A0A804MZ44), LOC100192707 (A0A804N009), LOC100284602 (A0A804N0N4), Zm00001eb128380 (A0A804N1X7), Zm00001eb128400 (A0A804N1X9), LOC100278939 (A0A804N2S9), LOC100274494 (A0A804N2T9), LOC100273809 (A0A804N3V9), LOC103650429 (A0A804N425), LOC103650619 (A0A804N6E4), Zm00001eb141740 (A0A804N7U9), Zm00001eb141780 (A0A804N7V3), Zm00001eb141820 (A0A804N7V7), Zm00001eb141860 (A0A804N7W1), Zm00001eb144490 (A0A804N990), LOC103652383 (A0A804NA65), Zm00001eb146870 (A0A804NAF8), LOC103651059 (A0A804NBK6), LOC100191918 (A0A804NCH2), Zm00001eb153580 (A0A804NDN8), LOC100283299 (A0A804NH94), LOC100285914 (A0A804NH95), LOC109945466 (A0A804NJB8), LOC100280388 (A0A804NLQ7), Zm00001eb181650 (A0A804NRZ1), Zm00001eb185120 (A0A804NTJ2), LOC100502487 (A0A804NVX4), LOC100382053 (A0A804NW59), LOC100382345 (A0A804NWA3), LOC100279726 (A0A804P1C7), LOC103654776 (A0A804P2X1), LOC100193510 (A0A804P344), Zm00001eb211020 (A0A804P686), Zm00001eb213970 (A0A804P7N8), LOC100277879 (A0A804P8F9), LOC100193211 (A0A804P940), LOC100191855 (A0A804PAX2), Zm00001eb227590 (A0A804PCS7), LOC100170245 (A0A804PF04), Zm00001eb238470 (A0A804PH32), LOC100280560 (A0A804PH80), Zm00001eb241160 (A0A804PHH7), LOC103627250 (A0A804PIL2), LOC100280896 (A0A804PIM4), LOC100281161 (A0A804PJ63), LOC100281503 (A0A804PJ87), LOC100383936 (A0A804PLL8), LOC100281409 (A0A804PM58), LOC100281470 (A0A804PMY9), LOC100273449 (A0A804PPU9), LOC100192849 (A0A804PR42), LOC100282870 (A0A804PRT2), LOC100192741 (A0A804PZ38), Zm00001eb280570 (A0A804PZR3), LOC100285571 (A0A804Q0B5), Zm00001eb290430 (A0A804Q1T5), LOC100193513 (A0A804Q2P4), LOC100502077 (A0A804Q3R2), Zm00001eb290440 (A0A804Q3V9), LOC100276863 (A0A804Q5W0), LOC100279615 (A0A804Q763), LOC103632767 (A0A804Q8M3), LOC100281301 (A0A804QA98), LOC100281562 (A0A804QB34), LOC100281075 (A0A804QC59), LOC100278588 (A0A804QDM0), Zm00001eb320840 (A0A804QDT3), LOC103633370 (A0A804QFX9), LOC103633603 (A0A804QGS9), Zm00001eb326140 (A0A804QHW8), LOC100191719 (A0A804QNV8), Zm00001eb350310 (A0A804QS40), Zm00001eb355390 (A0A804QUE9), LOC100501293 (A0A804QV96), LOC103636544 (A0A804QWZ6), LOC100279255 (A0A804QXT8), LOC103639799 (A0A804QY14), LOC100279362 (A0A804QYV5), LOC103639761 (A0A804R0P3), LOC103637803 (A0A804R1E0), LOC103638622 (A0A804R6G0), LOC100383857 (A0A804R6Y5), LOC100280048 (A0A804RBU2), LOC100273625 (A0A804RCE4), Zm00001eb407250 (A0A804RDA5), LOC103640871 (A0A804RFN3), LOC100280112 (A0A804RQC1)
  More genes: LOC100193107 (A0A804U7A1), LOC103626898 (A0A804U7V5), LOC100284415 (A0A804U861), Zm00001eb248510 (A0A804U8Q4), Zm00001eb310160 (A0A804UDD5), LOC100279937 (A0A804UEQ2), Zm00001eb376620 (A0A804UIK8), LOC100191308 (A0A804UIZ9), Zm00001eb390930 (A0A804UJX1), LOC100194220 (A0A804ULK2), LOC100286356 (A0A804UMU5), A0ACM8QHT9
